RNA biosynthesis > RNA polymerase II-dependent transcription > transcription elongation > ELONGATOR transcription elongation complex > component ELP1
Capsicum annuum, MapMan bin assignment (PLAZA 5.0)

Identifier: 15.3.5.2.1
Parent bin: RNA biosynthesis > RNA polymerase II-dependent transcription > transcription elongation > ELONGATOR transcription elongation complex

Genes assigned to this bin (1):
- CAN.G1013.4
